Protein glycosylation in Tabanus bromius

Class: Protein modification. Proteins placed by automatic annotation (unreviewed entries).

Member: alpha-1,6-mannosyl-glycoprotein 2-beta-N-acetylglucosaminyltransferase (EC 2.4.1.143). Genes: A0A0K8TSY9
  an N(4)-{beta-D-GlcNAc-(1->2)-alpha-D-Man-(1->3)-[alpha-D-Man-(1->6)]-beta-D-Man-(1->4)-beta-D-GlcNAc-(1->4)-beta-D-GlcNAc}-L-asparaginyl-[protein] + UDP-N-acetyl-alpha-D-glucosamine = N(4)-{beta-D-GlcNAc-(1->2)-alpha-D-Man-(1->3)-[beta-D-GlcNAc-(1->2)-alpha-D-Man-(1->6)]-beta-D-Man-(1->4)-beta-D-GlcNAc-(1->4)-beta-D-GlcNAc}-L-asparaginyl-[protein] + UDP + H(+) [RHEA:12941]
Member: UDP-N-acetylglucosamine--dolichyl-phosphate N-acetylglucosaminephosphotransferase (EC 2.7.8.15). Genes: A0A0K8TNH0
  a di-trans,poly-cis-dolichyl phosphate + UDP-N-acetyl-alpha-D-glucosamine = an N-acetyl-alpha-D-glucosaminyl-diphospho-di-trans,poly-cis-dolichol + UMP [RHEA:13289]
Member: dolichyldiphosphatase (EC 3.6.1.43). Genes: A0A0K8TNR3
  a di-trans,poly-cis-dolichyl diphosphate + H2O = a di-trans,poly-cis-dolichyl phosphate + phosphate + H(+) [RHEA:14385]
Member: dolichyl-phosphate beta-D-mannosyltransferase (EC 2.4.1.83). Genes: A0A0K8TP84
  a di-trans,poly-cis-dolichyl phosphate + GDP-alpha-D-mannose = a di-trans,poly-cis-dolichyl beta-D-mannosyl phosphate + GDP [RHEA:21184]
Member: dolichyl-diphosphooligosaccharide--protein glycotransferase (EC 2.4.99.18). Genes: A0A0K8TMR8
  a di-trans,poly-cis-dolichyl diphosphooligosaccharide + L-asparaginyl-[protein] = N(4)-(oligosaccharide-(1->4)-N-acetyl-beta-D-glucosaminyl-(1->4)-N-acetyl-beta-D-glucosaminyl)-L-asparaginyl-[protein] + a di-trans,poly-cis-dolichyl diphosphate + H(+) [RHEA:22980]
Member: GDP-Man:Man1GlcNAc2-PP-dolichol alpha-1,3-mannosyltransferase (EC 2.4.1.132); GDP-Man:Man2GlcNAc2-PP-dolichol alpha-1,6-mannosyltransferase (EC 2.4.1.257). Genes: A0A0K8TU77
  a beta-D-Man-(1->4)-beta-D-GlcNAc-(1->4)-alpha-D-GlcNAc-diphospho-di-trans,poly-cis-dolichol + GDP-alpha-D-mannose = an alpha-D-Man-(1->3)-beta-D-Man-(1->4)-beta-D-GlcNAc-(1->4)-alpha-D-GlcNAc-diphospho-di-trans,poly-cis-dolichol + GDP + H(+) [RHEA:29515]
  an alpha-D-Man-(1->3)-beta-D-Man-(1->4)-beta-D-GlcNAc-(1->4)-alpha-D-GlcNAc-diphospho-di-trans,poly-cis-dolichol + GDP-alpha-D-mannose = an alpha-D-Man-(1->3)-[alpha-D-Man-(1->6)]-beta-D-Man-(1->4)-beta-D-GlcNAc-(1->4)-alpha-D-GlcNAc-diphospho-di-trans,poly-cis-dolichol + GDP + H(+) [RHEA:29519]
Member: GDP-Man:Man3GlcNAc2-PP-dolichol alpha-1,2-mannosyltransferase (EC 2.4.1.131). Genes: A0A0K8TTR7
  an alpha-D-Man-(1->3)-[alpha-D-Man-(1->6)]-beta-D-Man-(1->4)-beta-D-GlcNAc-(1->4)-alpha-D-GlcNAc-diphospho-di-trans,poly-cis-dolichol + 2 GDP-alpha-D-mannose = an alpha-D-Man-(1->2)-alpha-D-Man-(1->2)-alpha-D-Man-(1->3)-[alpha-D-Man-(1->6)]-beta-D-Man-(1->4)-beta-D-GlcNAc-(1->4)-alpha-D-GlcNAc-diphospho-di-trans,poly-cis-dolichol + 2 GDP + 2 H(+) [RHEA:29523]
Member: peptide-O-fucosyltransferase (EC 2.4.1.221). Genes: A0A0K8TKW5
  L-threonyl-[protein] + GDP-beta-L-fucose = 3-O-(alpha-L-fucosyl)-L-threonyl-[protein] + GDP + H(+) [RHEA:70491]
  L-seryl-[protein] + GDP-beta-L-fucose = 3-O-(alpha-L-fucosyl)-L-seryl-[protein] + GDP + H(+) [RHEA:63644]
Other members. Genes: A0A0K8TL69, A0A0K8TMW0, A0A0K8TQP8, A0A0K8TSZ5, A0A0K8TU52
